Cholesterol biosynthesis in Picathartes gymnocephalus

Class: Steroid biosynthesis. Proteins placed by automatic annotation (unreviewed entries).

Member: Delta(14)-sterol reductase (EC 1.3.1.70). Genes: Lbr (PICGYM_R08263, A0A851B7G9)
  4,4-dimethyl-5alpha-cholesta-8,24-dien-3beta-ol + NADP(+) = 4,4-dimethyl-5alpha-cholesta-8,14,24-trien-3beta-ol + NADPH + H(+) [RHEA:18561]
  4,4-dimethyl-8,14-cholestadien-3beta-ol + NADPH + H(+) = 4,4-dimethyl-5alpha-cholest-8-en-3beta-ol + NADP(+) [RHEA:46812]
  5alpha-cholest-8,14-dien-3beta-ol + NADPH + H(+) = 5alpha-cholest-8-en-3beta-ol + NADP(+) [RHEA:46456]
Member: diphosphomevalonate decarboxylase (EC 4.1.1.33). Genes: Mvd (PICGYM_R01688, A0A851BTG6)
  (R)-5-diphosphomevalonate + ATP = isopentenyl diphosphate + ADP + CO2 + phosphate [RHEA:23732]
Member: 7-dehydrocholesterol reductase (EC 1.3.1.21). Genes: Dhcr7 (PICGYM_R04150, A0A851B453)
  cholesterol + NADP(+) = 7-dehydrocholesterol + NADPH + H(+) [RHEA:23984]
  7-dehydrodesmosterol + NADPH + H(+) = desmosterol + NADP(+) [RHEA:46740]
